Organism: Peterkaempfera bronchialis. Proteins placed by automatic annotation (unreviewed entries).

Sub-pathway: UMP from uracil
Step 1 of 1: uracil phosphoribosyltransferase (EC 2.4.2.9). Genes: upp (C7M71_016290, A0A345T651)
  UMP + diphosphate = 5-phospho-alpha-D-ribose 1-diphosphate + uracil [RHEA:13017]

Pathway: UMP biosynthesis via salvage pathway (pyrimidine metabolism) in Peterkaempfera bronchialis.
